alpha-Linolenic acid metabolism - Seonamhaeicola sp. S2-3
KEGG pathway seon00592
Organism: Seonamhaeicola sp. S2-3 (Prokaryotes > Bacteria > Bacteroidota > Seonamhaeicola)
Genes are placed on KEGG's reference pathway by orthology. The organism may not use every step.
Class: Metabolism > Lipid metabolism

Reactions:
* 3-Oxo-OPC8-CoA => OPC6-CoA. OPC6-CoA + Acetyl-CoA <=> CoA + 3-Oxo-OPC8-CoA (R07891, EC 2.3.1.16). Catalysed by acetyl-CoA acyltransferase: BWZ22_10950.
* 3-Oxo-OPC6-CoA => OPC4-CoA. OPC4-CoA + Acetyl-CoA <=> CoA + 3-Oxo-OPC6-CoA (R07895, EC 2.3.1.16). Catalysed by acetyl-CoA acyltransferase: BWZ22_10950.
* 3-Oxo-OPC4-CoA => (+)-7-Isojasmonic acid CoA. (+)-7-Isojasmonic acid CoA + Acetyl-CoA <=> CoA + 3-Oxo-OPC4-CoA (R07899, EC 2.3.1.16). Catalysed by acetyl-CoA acyltransferase: BWZ22_10950.
